Solute transport > primary active transport > V-type ATPase complex > peripheral V1 subcomplex > subunit G
Beta vulgaris, MapMan bin assignment (PLAZA 5.0)

Identifier: 24.1.1.2.7
Parent bin: Solute transport > primary active transport > V-type ATPase complex > peripheral V1 subcomplex

Genes assigned to this bin (2):
- EL10Ac4g07960
- EL10Ac1g00113
